Chorismate biosynthesis in Marisediminitalea alba

Class: Metabolic intermediate biosynthesis. Proteins placed by automatic annotation (unreviewed entries).

Sub-pathway: chorismate from D-erythrose 4-phosphate and phosphoenolpyruvate
Step 1 of 7: 3-deoxy-7-phosphoheptulonate synthase (EC 2.5.1.54). Genes: C6Y40_19520 (A0A2S9V641)
  D-erythrose 4-phosphate + phosphoenolpyruvate + H2O = 7-phospho-2-dehydro-3-deoxy-D-arabino-heptonate + phosphate [RHEA:14717]
Step 2 of 7: 3-dehydroquinate synthase (EC 4.2.3.4). Genes: aroB (C6Y40_20285, A0A2S9V5U6)
  7-phospho-2-dehydro-3-deoxy-D-arabino-heptonate = 3-dehydroquinate + phosphate [RHEA:21968]
Step 3 of 7: 3-dehydroquinate dehydratase (EC 4.2.1.10). Genes: aroQ (C6Y40_02040, A0A2S9VFP3)
  3-dehydroquinate = 3-dehydroshikimate + H2O [RHEA:21096]
Step 4 of 7: shikimate dehydrogenase (NADP(+)) (EC 1.1.1.25). Genes: aroE (C6Y40_16215, A0A2S9V801)
  shikimate + NADP(+) = 3-dehydroshikimate + NADPH + H(+) [RHEA:17737]
Step 5 of 7: shikimate kinase (EC 2.7.1.71). Genes: aroK (C6Y40_20280, A0A2S9V5W8)
  shikimate + ATP = 3-phosphoshikimate + ADP + H(+) [RHEA:13121]
Step 6 of 7: 3-phosphoshikimate 1-carboxyvinyltransferase (EC 2.5.1.19). Genes: aroA (C6Y40_14905, A0A2S9V8G4)
  3-phosphoshikimate + phosphoenolpyruvate = 5-O-(1-carboxyvinyl)-3-phosphoshikimate + phosphate [RHEA:21256]
Step 7 of 7: chorismate synthase (EC 4.2.3.5). Genes: aroC (C6Y40_07290, A0A2S9VCJ1)
  5-O-(1-carboxyvinyl)-3-phosphoshikimate = chorismate + phosphate [RHEA:21020]
